L-valine degradation in Pseudodonghicola xiamenensis

Class: Amino-acid degradation. Proteins placed by automatic annotation (unreviewed entries).

Member: 3-hydroxyisobutyrate dehydrogenase (EC 1.1.1.31). Genes: GCM10010961_16020 (A0A8J3H6I2)
  3-hydroxy-2-methylpropanoate + NAD(+) = 2-methyl-3-oxopropanoate + NADH + H(+) [RHEA:17681]
